Pathway: Bacterial secretion system - Mycoplasmopsis columboralis
KEGG pathway mcou03070
Organism: Mycoplasmopsis columboralis (Prokaryotes > Bacteria > Mycoplasmatota > Mycoplasmopsis)
Derived from the reference map by orthology, which does not show that the pathway is active here.
Class: Environmental Information Processing > Membrane transport

[Genes]
- secDF (NCTC10179_00274): bifunctional preprotein translocase subunit SecD/SecF [K12257]
- NCTC10179_00050: Uncharacterised protein [K03073]
- secG (NCTC10179_00261): preprotein translocase subunit SecG [K03075]
- secY (NCTC10179_00383): preprotein translocase subunit SecY [K03076]
- NCTC10179_00560: putative inner membrane protein translocase component YidC [K03217]
- secA (NCTC10179_00729): preprotein translocase subunit SecA [K03070; EC 7.4.2.8]
- ftsY (NCTC10179_00288): cell division protein FTSY [K03110]
- ffh (NCTC10179_00673): signal recognition particle protein [K03106; EC 3.6.5.4]
